L-isoleucine biosynthesis in Paracidovorax anthurii

Class: Amino-acid biosynthesis. Proteins placed by automatic annotation (unreviewed entries).

Sub-pathway: 2-oxobutanoate from L-threonine
Step 1 of 1: threonine ammonia-lyase (EC 4.3.1.19). Genes: ilvA (AX018_1003196, A0A328ZLR6)
  L-threonine = 2-oxobutanoate + NH4(+) [RHEA:22108]

Sub-pathway: L-isoleucine from 2-oxobutanoate
Step 1 of 4: acetolactate synthase (EC 2.2.1.6). Genes: AX018_104515 (A0A328YU02), AX018_104514 (A0A328YWK7)
  2 pyruvate + H(+) = (2S)-2-acetolactate + CO2 [RHEA:25249]
Step 2 of 4: ketol-acid reductoisomerase (NADP(+)) (EC 1.1.1.86); ketol-acid reductoisomerase [NAD(P)(+)] (EC 1.1.1.383). Genes: ilvC (AX018_104516, A0A328YT73)
  (2R)-2,3-dihydroxy-3-methylbutanoate + NADP(+) = (2S)-2-acetolactate + NADPH + H(+) [RHEA:22068]
  (2R,3R)-2,3-dihydroxy-3-methylpentanoate + NADP(+) = (S)-2-ethyl-2-hydroxy-3-oxobutanoate + NADPH + H(+) [RHEA:13493]
Step 3 of 4: dihydroxy-acid dehydratase (EC 4.2.1.9). Genes: ilvD (AX018_1006103, A0A328ZG84)
  (2R)-2,3-dihydroxy-3-methylbutanoate = 3-methyl-2-oxobutanoate + H2O [RHEA:24809]
  (2R,3R)-2,3-dihydroxy-3-methylpentanoate = (S)-3-methyl-2-oxopentanoate + H2O [RHEA:27694]
Step 4 of 4: branched-chain-amino-acid transaminase (EC 2.6.1.42). Genes: ilvE (AX018_100184, A0A328ZK18)
  L-leucine + 2-oxoglutarate = 4-methyl-2-oxopentanoate + L-glutamate [RHEA:18321]
  L-isoleucine + 2-oxoglutarate = (S)-3-methyl-2-oxopentanoate + L-glutamate [RHEA:24801]
  L-valine + 2-oxoglutarate = 3-methyl-2-oxobutanoate + L-glutamate [RHEA:24813]
Step 4 of 4: branched-chain-amino-acid transaminase (EC 2.6.1.42). Genes: ilvE (AX018_100178, A0A328ZP20)
  L-leucine + 2-oxoglutarate = 4-methyl-2-oxopentanoate + L-glutamate [RHEA:18321]
  L-valine + 2-oxoglutarate = 3-methyl-2-oxobutanoate + L-glutamate [RHEA:24813]
  L-isoleucine + 2-oxoglutarate = (S)-3-methyl-2-oxopentanoate + L-glutamate [RHEA:24801]
